Fatty acid beta-oxidation in Auraticoccus monumenti

Class: Lipid metabolism. Proteins placed by automatic annotation (unreviewed entries).

Member: 3-hydroxyacyl-CoA dehydrogenase (EC 1.1.1.35). Genes: SAMN04489747_3183 (A0A1G7C747)
  a (3S)-3-hydroxyacyl-CoA + NAD(+) = a 3-oxoacyl-CoA + NADH + H(+) [RHEA:22432]
